L-lysine biosynthesis via DAP pathway in Chryseobacterium scophthalmum

Class: Amino-acid biosynthesis. Proteins placed by automatic annotation (unreviewed entries).

Sub-pathway: (S)-tetrahydrodipicolinate from L-aspartate
Step 1 of 4: homoserine dehydrogenase (EC 1.1.1.3). Genes: SAMN05421769_2943 (A0A1N6HWV2)
  L-homoserine + NADP(+) = L-aspartate 4-semialdehyde + NADPH + H(+) [RHEA:15761]
  L-homoserine + NAD(+) = L-aspartate 4-semialdehyde + NADH + H(+) [RHEA:15757]
Step 1 of 4: aspartate kinase (EC 2.7.2.4). Genes: SAMN05421769_1724 (A0A1N6FYX2)
  L-aspartate + ATP = 4-phospho-L-aspartate + ADP [RHEA:23776]
Step 2 of 4: aspartate-semialdehyde dehydrogenase (EC 1.2.1.11). Genes: asd (SAMN05421769_2736, A0A1N6HQ42)
  L-aspartate 4-semialdehyde + phosphate + NADP(+) = 4-phospho-L-aspartate + NADPH + H(+) [RHEA:24284]
Step 3 of 4: 4-hydroxy-tetrahydrodipicolinate synthase (EC 4.3.3.7). Genes: dapA (SAMN05421769_3501, A0A1N6IKQ3)
  L-aspartate 4-semialdehyde + pyruvate = (2S,4S)-4-hydroxy-2,3,4,5-tetrahydrodipicolinate + H2O + H(+) [RHEA:34171]
Step 4 of 4: 4-hydroxy-tetrahydrodipicolinate reductase (EC 1.17.1.8). Genes: dapB (SAMN05421769_3597, A0A1N6IN47)
  (S)-2,3,4,5-tetrahydrodipicolinate + NADP(+) + H2O = (2S,4S)-4-hydroxy-2,3,4,5-tetrahydrodipicolinate + NADPH + H(+) [RHEA:35331]
  (S)-2,3,4,5-tetrahydrodipicolinate + NAD(+) + H2O = (2S,4S)-4-hydroxy-2,3,4,5-tetrahydrodipicolinate + NADH + H(+) [RHEA:35323]

Sub-pathway: DL-2,6-diaminopimelate from LL-2,6-diaminopimelate
Step 1 of 1: diaminopimelate epimerase (EC 5.1.1.7). Genes: dapF (SAMN05421769_0249, A0A1N6EEI4)
  (2S,6S)-2,6-diaminopimelate = meso-2,6-diaminopimelate [RHEA:15393]

Sub-pathway: L-lysine from DL-2,6-diaminopimelate
Step 1 of 1: diaminopimelate decarboxylase (EC 4.1.1.20). Genes: lysA (SAMN05421769_2622, A0A1N6HL98)
  meso-2,6-diaminopimelate + H(+) = L-lysine + CO2 [RHEA:15101]
